External stimuli response > light > red/far red light > substrate adaptor module of CUL4-DDB1 ubiquitin ligase complex > regulator component SPA
Allium sativum, MapMan bin assignment (PLAZA 5.0)

Identifier: 26.1.1.3.2
Parent bin: External stimuli response > light > red/far red light > substrate adaptor module of CUL4-DDB1 ubiquitin ligase complex

Genes assigned to this bin (4):
- Asa1G04169
- Asa3G02968
- Asa6G05427
- Asa7G00625
